# One carbon pool by folate - Geobacillus icigianus
KEGG pathway gic00670
Organism: Geobacillus icigianus (Prokaryotes > Bacteria > Bacilli > Geobacillus)
The steps and any description are KEGG's general ones. This genome's genes are matched to them by orthology.
Only part of this genome's gene assignments is listed here.
Class: Metabolism > Metabolism of cofactors and vitamins

Reactions:
* 5,10-Methylenetetrahydrofolate <=> 5,10-Methenyltetrahydrofolate. 5,10-Methylenetetrahydrofolate + NADP+ <=> 5,10-Methenyltetrahydrofolate + NADPH (R01220, EC 1.5.1.5). Catalysed by methylenetetrahydrofolate dehydrogenase (NADP+) / methenyltetrahydrofolate cyclohydrolase: folD (ACPVTF_12260).
* 5,10-Methenyltetrahydrofolate <=> 10-Formyltetrahydrofolate. 5,10-Methenyltetrahydrofolate + H2O <=> 10-Formyltetrahydrofolate + H+ (R01655, EC 3.5.4.9). Catalysed by methylenetetrahydrofolate dehydrogenase (NADP+) / methenyltetrahydrofolate cyclohydrolase: folD.
* L-Methionine => S-Adenosyl-L-methionine. Orthophosphate + Diphosphate + S-Adenosyl-L-methionine <=> ATP + L-Methionine + H2O (R00177, EC 2.5.1.6). Catalysed by S-adenosylmethionine synthetase: metK (ACPVTF_14595).
* Tetrahydrofolate <=> 5,10-Methylenetetrahydrofolate. [Protein]-S8-aminomethyldihydrolipoyllysine + Tetrahydrofolate <=> Dihydrolipoylprotein + 5,10-Methylenetetrahydrofolate + Ammonia (R04125, EC 2.1.2.10). Catalysed by glycine cleavage system T protein (aminomethyltransferase): gcvT (ACPVTF_12430).
* 5,10-Methenyltetrahydrofolate => Folinic acid. Folinic acid <=> 5,10-Methenyltetrahydrofolate + H2O (R02300, EC 2.1.2.10). Catalysed by glycine cleavage system T protein (aminomethyltransferase): gcvT.
* 10-Formyltetrahydrofolate => Tetrahydrofolate. 10-Formyltetrahydrofolate + H2O <=> Formate + Tetrahydrofolate (R00944, EC 3.5.1.10). Catalysed by formyltetrahydrofolate deformylase: purU (ACPVTF_09515).
* 10-Formyltetrahydrofolate <=> Tetrahydrofolate. 10-Formyltetrahydrofolate + 1-(5'-Phosphoribosyl)-5-amino-4-imidazolecarboxamide <=> Tetrahydrofolate + 1-(5'-Phosphoribosyl)-5-formamido-4-imidazolecarboxamide (R04560, EC 2.1.2.3). Catalysed by phosphoribosylaminoimidazolecarboxamide formyltransferase / IMP cyclohydrolase: purH (ACPVTF_01595).

Other genes on the map:
* lpdA (ACPVTF_06040): dihydrolipoyl dehydrogenase [K00382; EC 1.8.1.4]
* lpdA (ACPVTF_12170): dihydrolipoyl dehydrogenase [K00382; EC 1.8.1.4]
